Propanoyl-CoA degradation in Mycolicibacterium chlorophenolicum

Class: Metabolic intermediate metabolism. Proteins placed by automatic annotation (unreviewed entries).

Sub-pathway: succinyl-CoA from propanoyl-CoA
Step 3 of 3: methylmalonyl-CoA mutase (EC 5.4.99.2). Genes: mutA (MCHLDSM_01903, A0A0J6W8P5)
  (R)-methylmalonyl-CoA = succinyl-CoA [RHEA:22888]
